# Carbohydrate metabolism > nucleotide sugar biosynthesis > nucleotide rhamnose biosynthesis

Organism: Solanum lycopersicum
Source: MapMan bin assignment (MapMan store resource 539)

Carbohydrate metabolism > nucleotide sugar biosynthesis > nucleotide rhamnose biosynthesis > UDP-L-rhamnose synthase (RHM) (3):
LOC101248505, LOC101249663, LOC101257808

Carbohydrate metabolism > nucleotide sugar biosynthesis > nucleotide rhamnose biosynthesis > dTDP-rhamnose synthase (NRS-ER) (1):
LOC101249670

Identifier: 3.13.6
Parent bin: Carbohydrate metabolism > nucleotide sugar biosynthesis
Child terms with annotated genes: Carbohydrate metabolism > nucleotide sugar biosynthesis > nucleotide rhamnose biosynthesis > UDP-L-rhamnose synthase (RHM) (3); Carbohydrate metabolism > nucleotide sugar biosynthesis > nucleotide rhamnose biosynthesis > dTDP-rhamnose synthase (NRS-ER) (1)
